# Arachidonic acid metabolism - Macaca mulatta (rhesus monkey)
KEGG pathway mcc00590
Organism: Macaca mulatta (rhesus monkey) (Eukaryotes > Animals > Mammals > Primates)
Derived from the reference map by orthology, which does not show that the pathway is active here.
Class: Metabolism > Lipid metabolism

Reactions
  Phosphatidylcholine <=> Arachidonate. Phosphatidylcholine + H2O <=> 1-Acyl-sn-glycero-3-phosphocholine + Arachidonate (R01317, EC 3.1.1.4). Catalysed by secretory phospholipase A2: PLA2G2F (100430900), PLA2G1B (696712), PLA2G12A (697726), PLA2G2E (704299), PLA2G2A (704520), PLA2G5 (704629), PLA2G2D (704735), PLA2G12B (708031), PLA2G2C (717084), 717517, PLA2G3 (718321); phospholipase B1, membrane-associated: PLB1 (100424557); cytosolic phospholipase A2: PLA2G4E (100424593), PLA2G4B (100533113), PLA2G4D (707592), PLA2G4F (707690), PLA2G4A (716635), PLA2G4C (718510); calcium-independent phospholipase A2: PLA2G6 (700184); HRAS-like suppressor 3: PLAAT3 (722178), PLAAT2 (722182).
  Arachidonate => Prostaglandin G2. Arachidonate + 2 Oxygen <=> Prostaglandin G2 (R01590, EC 1.14.99.1). Catalysed by prostaglandin-endoperoxide synthase 1: PTGS1 (698213); prostaglandin-endoperoxide synthase 2: PTGS2 (716671).
  Prostaglandin G2 => Prostaglandin H2. Prostaglandin H2 + Acceptor + H2O <=> Prostaglandin G2 + Reduced acceptor (R00073, EC 1.14.99.1). Catalysed by prostaglandin-endoperoxide synthase 1: PTGS1; prostaglandin-endoperoxide synthase 2: PTGS2.
  Prostaglandin F2alpha => 15-Keto-prostaglandin F2alpha. Prostaglandin F2alpha + NAD+ <=> 15-Keto-prostaglandin F2alpha + NADH + H+ (R02683, EC 1.1.1.141). Catalysed by 15-hydroxyprostaglandin dehydrogenase (NAD): HPGD (697864).
  Prostaglandin H2 <=> Prostaglandin E2 (R02265, EC 5.3.99.3). Catalysed by microsomal prostaglandin-E synthase 2: PTGES2 (697949); microsomal prostaglandin-E synthase 1: PTGES (716657); cytosolic prostaglandin-E synthase: PTGES3 (713353).
  Prostaglandin E2 => (5Z,13E)-11alpha-Hydroxy-9,15-dioxoprost-5,13-dienoate. Prostaglandin E2 + NAD+ <=> (5Z,13E)-11alpha-Hydroxy-9,15-dioxoprost-5,13-dienoate + NADH + H+ (R02580, EC 1.1.1.141). Catalysed by 15-hydroxyprostaglandin dehydrogenase (NAD): HPGD.
  (5Z,13E)-11alpha-Hydroxy-9,15-dioxoprost-5,13-dienoate => (5Z)-11alpha-Hydroxy-9,15-dioxoprostanoate. (5Z)-11alpha-Hydroxy-9,15-dioxoprostanoate + NAD+ <=> (5Z,13E)-11alpha-Hydroxy-9,15-dioxoprost-5,13-dienoate + NADH + H+ (R04556, EC 1.3.1.48). Catalysed by prostaglandin reductase 3: PTGR3 (701079); prostaglandin reductase 1: 708725, 711690; prostaglandin reductase 2: PTGR2 (697996).
  (5Z,13E)-11alpha-Hydroxy-9,15-dioxoprost-5,13-dienoate => (5Z)-11alpha-Hydroxy-9,15-dioxoprostanoate. (5Z)-11alpha-Hydroxy-9,15-dioxoprostanoate + NADP+ <=> (5Z,13E)-11alpha-Hydroxy-9,15-dioxoprost-5,13-dienoate + NADPH + H+ (R04557, EC 1.3.1.48). Catalysed by prostaglandin reductase 3: PTGR3; prostaglandin reductase 1: 708725, 711690; prostaglandin reductase 2: PTGR2.
  Prostaglandin E2 => Prostaglandin F2alpha. Prostaglandin F2alpha + NADP+ <=> Prostaglandin E2 + NADPH + H+ (R02581, EC 1.1.1.184, 1.1.1.189). Catalysed by carbonyl reductase 1: CBR1 (699655); carbonyl reductase 3: CBR3 (695769).
  Prostaglandin H2 <=> Prostaglandin D2 (R02266, EC 5.3.99.2). Catalysed by prostaglandin-H2 D-isomerase: PTGDS (707990); prostaglandin-H2 D-isomerase / glutathione transferase: HPGDS (705227).
  Prostaglandin D2 => 11-epi-Prostaglandin F2alpha. 11-epi-Prostaglandin F2alpha + NADP+ <=> Prostaglandin D2 + H+ + NADPH (R02799, EC 1.1.1.188). Catalysed by aldo-keto reductase family 1 member C3: 100430336, 711440, AKR1C8 (722485), 722496.
  Prostaglandin H2 <=> Prostaglandin I2 (R02267, EC 5.3.99.4). Catalysed by prostacyclin synthase: PTGIS (703407).
  Prostaglandin H2 <=> Thromboxane A2 (R02268, EC 5.3.99.5). Catalysed by thromboxane-A synthase: TBXAS1 (711748).
  Prostaglandin H2 => Prostaglandin F2alpha. Thioredoxin + Prostaglandin H2 <=> Thioredoxin disulfide + Prostaglandin F2alpha (R09506, EC 1.11.1.20). Catalysed by prostamide/prostaglandin F2alpha synthase: PRXL2B (695160).
  Arachidonate => 15(S)-HPETE. Arachidonate + Oxygen <=> 15(S)-HPETE (R01593, EC 1.13.11.33). Catalysed by arachidonate 15-lipoxygenase: 100425071, ALOX15 (709212); arachidonate 15-lipoxygenase (second type) / 8-lipoxygenase (S-type): ALOX15B (716764).
  15(S)-HPETE => (15S)-15-Hydroxy-5,8,11-cis-13-trans-eicosatetraenoate. 2 Glutathione + 15(S)-HPETE <=> Glutathione disulfide + (15S)-15-Hydroxy-5,8,11-cis-13-trans-eicosatetraenoate + H2O (R07035, EC 1.11.1.12). Catalysed by phospholipid-hydroperoxide glutathione peroxidase: GPX4 (705333).
  15(S)-HPETE <=> 15H-11,12-EETA (R07042, EC 1.14.14.1). Catalysed by cytochrome P450 family 2 subfamily C: CYP2C76 (100424240); cytochrome P450 family 2 subfamily J: CYP2J2 (693631); cytochrome P450 family 2 subfamily C8: CYP2C93 (100534648), CYP2C8 (678683), CYP2C19 (702239).
  15H-11,12-EETA => 11,12,15-THETA. 15H-11,12-EETA + H2O <=> 11,12,15-THETA (R07044, EC 1.14.14.1). Catalysed by cytochrome P450 family 2 subfamily J: CYP2J2.
  15(S)-HPETE <=> 11H-14,15-EETA (R07043, EC 1.14.14.1). Catalysed by cytochrome P450 family 2 subfamily C: CYP2C76; cytochrome P450 family 2 subfamily J: CYP2J2; cytochrome P450 family 2 subfamily C8: CYP2C93, CYP2C8, CYP2C19.
  11H-14,15-EETA => 11,14,15-THETA. 11H-14,15-EETA + H2O <=> 11,14,15-THETA (R07045, EC 1.14.14.1). Catalysed by cytochrome P450 family 2 subfamily J: CYP2J2.
  Arachidonate => 5(S)-HPETE. Arachidonate + Oxygen <=> 5(S)-HPETE (R01595, EC 1.13.11.34). Catalysed by arachidonate 5-lipoxygenase: ALOX5 (707926).
  5(S)-HPETE => Leukotriene A4. 5(S)-HPETE <=> Leukotriene A4 + H2O (R03058, EC 1.13.11.34). Catalysed by arachidonate 5-lipoxygenase: ALOX5.
  Leukotriene A4 => Leukotriene B4. Leukotriene A4 + H2O <=> Leukotriene B4 (R03057, EC 3.3.2.6). Catalysed by leukotriene-A4 hydrolase: LTA4H (713038).
  Leukotriene B4 => 12-Keto-leukotriene B4. Leukotriene B4 + NAD+ <=> 12-Keto-leukotriene B4 + H+ + NADH (R03863, EC 1.3.1.48). Catalysed by prostaglandin reductase 3: PTGR3; prostaglandin reductase 1: 708725, 711690; prostaglandin reductase 2: PTGR2.
  Leukotriene B4 => 12-Keto-leukotriene B4. Leukotriene B4 + NADP+ <=> 12-Keto-leukotriene B4 + H+ + NADPH (R03864, EC 1.3.1.48). Catalysed by prostaglandin reductase 3: PTGR3; prostaglandin reductase 1: 708725, 711690; prostaglandin reductase 2: PTGR2.
  Leukotriene B4 => 20-OH-Leukotriene B4. Leukotriene B4 + [Reduced NADPH---hemoprotein reductase] + Oxygen <=> 20-OH-Leukotriene B4 + [Oxidized NADPH---hemoprotein reductase] + H2O (R03866, EC 1.14.14.94). Catalysed by phylloquinone omega-hydroxylase / docosahexaenoic acid omega-hydroxylase / leukotriene-B4 20-monooxygenase: 718349, 719317.
  Leukotriene A4 => Leukotriene C4. Leukotriene A4 + Glutathione <=> Leukotriene C4 (R03059, EC 4.4.1.20). Catalysed by leukotriene-C4 synthase: LTC4S (705233).
  Leukotriene C4 => Leukotriene D4. Leukotriene C4 + H2O <=> Leukotriene D4 + L-Glutamate (R09875, EC 3.4.19.14). Catalysed by gamma-glutamyltranspeptidase / glutathione hydrolase / leukotriene-C4 hydrolase: 700936, GGT1 (707545), 720345.
  5(S)-HPETE => 5(S)-HETE. 2 Glutathione + 5(S)-HPETE <=> Glutathione disulfide + 5(S)-HETE + H2O (R07034, EC 1.11.1.12). Catalysed by phospholipid-hydroperoxide glutathione peroxidase: GPX4.
  Arachidonate => 12(S)-HPETE. Arachidonate + Oxygen <=> 12(S)-HPETE (R01596, EC 1.13.11.31). Catalysed by arachidonate 12-lipoxygenase: 713683, ALOX12 (713748).
  12(S)-HPETE <=> Hepoxilin A3 (R07039, EC 5.4.4.7). Catalysed by hydroperoxy icosatetraenoate dehydratase/isomerase: ALOXE3 (716840).
  12(S)-HPETE <=> Hepoxilin B3 (R07040, EC 5.4.4.7). Catalysed by hydroperoxy icosatetraenoate dehydratase/isomerase: ALOXE3.
  12(S)-HPETE => 12(S)-HETE. 2 Glutathione + 12(S)-HPETE <=> Glutathione disulfide + 12(S)-HETE + H2O (R13043, EC 1.11.1.12). Catalysed by phospholipid-hydroperoxide glutathione peroxidase: GPX4.
  12(S)-HPETE => 12-OxoETE. 12(S)-HPETE <=> 12-OxoETE + H2O (R13045, EC 4.2.1.152). Catalysed by hydroperoxy icosatetraenoate dehydratase/isomerase: ALOXE3.
  Arachidonate => 12(R)-HPETE. Arachidonate + Oxygen <=> 12(R)-HPETE (R07038, EC 1.13.11.-). Catalysed by arachidonate 12-lipoxygenase (R-type): ALOX12B (721936).
  12(R)-HPETE => 12-OxoETE. 12(R)-HPETE <=> 12-OxoETE + H2O (R13044, EC 4.2.1.152). Catalysed by hydroperoxy icosatetraenoate dehydratase/isomerase: ALOXE3.
  Arachidonate => 20-HETE. Arachidonate + [Reduced NADPH---hemoprotein reductase] + Oxygen <=> 20-HETE + [Oxidized NADPH---hemoprotein reductase] + H2O (R07041, EC 1.14.14.80). Catalysed by long-chain fatty acid omega-monooxygenase: CYP2U1 (696076); phylloquinone omega-hydroxylase / docosahexaenoic acid omega-hydroxylase / leukotriene-B4 20-monooxygenase: 718349, 719317.
  Arachidonate => 19(S)-HETE. Arachidonate + [Reduced NADPH---hemoprotein reductase] + Oxygen <=> 19(S)-HETE + [Oxidized NADPH---hemoprotein reductase] + H2O (R07046, EC 1.14.14.1, 1.14.14.80, 1.14.14.-). Catalysed by cytochrome P450 family 2 subfamily E1: CYP2E1 (114669719), 114669866, CYP2E1 (678688); cytochrome P450 family 2 subfamily J: CYP2J2; long-chain fatty acid omega-monooxygenase: CYP2U1; cytochrome P450 family 4 subfamily F8: CYP4F8 (718335).
  Arachidonate => 14,15-EET. Arachidonate + Oxygen + NADPH + H+ <=> 14,15-EET + NADP+ + H2O (R07048, EC 1.14.14.1, 1.14.14.-). Catalysed by cytochrome P450 family 2 subfamily C: CYP2C76; cytochrome P450 family 2 subfamily J: CYP2J2; cytochrome P450 family 2 subfamily B6: 114675607, CYP2B6 (678687); cytochrome P450 family 2 subfamily C8: CYP2C93, CYP2C8, CYP2C19; cytochrome P450 family 2 subfamily C9: CYP2C18 (678686), CYP2C9 (678695).
  14,15-EET => 14,15-DHET. 14,15-EET + H2O <=> 14,15-DHET (R07108, EC 3.3.2.10). Catalysed by soluble epoxide hydrolase / lipid-phosphate phosphatase: EPHX2 (712926).
  Arachidonate => 11,12-EET. Arachidonate + Oxygen + NADPH + H+ <=> 11,12-EET + NADP+ + H2O (R07050, EC 1.14.14.1, 1.14.14.-). Catalysed by cytochrome P450 family 2 subfamily C: CYP2C76; cytochrome P450 family 2 subfamily J: CYP2J2; cytochrome P450 family 2 subfamily B6: 114675607, CYP2B6; cytochrome P450 family 2 subfamily C8: CYP2C93, CYP2C8, CYP2C19; cytochrome P450 family 2 subfamily C9: CYP2C18, CYP2C9.
  11,12-EET => 11,12-DHET. 11,12-EET + H2O <=> 11,12-DHET (R07109, EC 3.3.2.10). Catalysed by soluble epoxide hydrolase / lipid-phosphate phosphatase: EPHX2.
  Arachidonate => 8,9-EET. Arachidonate + Oxygen + NADPH + H+ <=> 8,9-EET + NADP+ + H2O (R07051, EC 1.14.14.1, 1.14.14.-). Catalysed by cytochrome P450 family 2 subfamily C: CYP2C76; cytochrome P450 family 2 subfamily J: CYP2J2; cytochrome P450 family 2 subfamily B6: 114675607, CYP2B6; cytochrome P450 family 2 subfamily C9: CYP2C18, CYP2C9.
  8,9-EET => 8,9-DHET. 8,9-EET + H2O <=> 8,9-DHET (R07110, EC 3.3.2.10). Catalysed by soluble epoxide hydrolase / lipid-phosphate phosphatase: EPHX2.
  Arachidonate => 5,6-EET. Arachidonate + Oxygen + NADPH + H+ <=> 5,6-EET + NADP+ + H2O (R07052, EC 1.14.14.1, 1.14.14.-). Catalysed by cytochrome P450 family 2 subfamily C: CYP2C76; cytochrome P450 family 2 subfamily J: CYP2J2; cytochrome P450 family 2 subfamily B6: 114675607, CYP2B6.
  5,6-EET => 5,6-DHET. 5,6-EET + H2O <=> 5,6-DHET (R07111, EC 3.3.2.10). Catalysed by soluble epoxide hydrolase / lipid-phosphate phosphatase: EPHX2.
  Arachidonate => 8(S)-HPETE. Arachidonate + Oxygen <=> 8(S)-HPETE (R07053, EC 1.13.11.-). Catalysed by arachidonate 15-lipoxygenase (second type) / 8-lipoxygenase (S-type): ALOX15B.
  Arachidonate => 16(R)-HETE. Arachidonate + Oxygen + NADPH + H+ <=> 16(R)-HETE + NADP+ + H2O (R07054, EC 1.14.14.1). Catalysed by cytochrome P450 family 2 subfamily C: CYP2C76.

Compounds on the reference map, across all species
Phosphatidylcholine; Arachidonate; Prostaglandin H2; Prostaglandin E2; Prostaglandin F2alpha; Prostaglandin D2; Leukotriene A4; Prostaglandin I2; Leukotriene B4; Leukotriene C4; Thromboxane A2; 20-Hydroxyleukotriene E4; 15-OxoETE; (5Z)-11alpha-Hydroxy-9,15-dioxoprostanoate; (5Z,13E)-11alpha-Hydroxy-9,15-dioxoprost-5,13-dienoate; (15S)-15-Hydroxy-5,8,11-cis-13-trans-eicosatetraenoate; (5Z,13E)-9alpha-Hydroxy-11,15-dioxoprosta-5,13-dienoate; 5(S)-HETE; 8(R)-HPETE; (5Z,13E)-6,9alpha-Epoxy-11alpha-hydroxy-15-oxoprosta-5,13-dienoate; 20-OH-Leukotriene B4; 5(S)-HPETE; 12-Keto-leukotriene B4; 20-COOH-Leukotriene B4; Leukotriene D4; Leukotriene E4; Prostaglandin A2; Prostaglandin B2; Prostaglandin C2; Prostaglandin G2; Prostaglandin J2; Delta-12-Prostaglandin J2; 11-epi-Prostaglandin F2alpha; 15-Keto-prostaglandin F2alpha; 6-Keto-prostaglandin F1alpha; 6-Keto-prostaglandin E1; Thromboxane B2; 11-Dehydro-thromboxane B2; 12(S)-HPETE; 15(S)-HPETE; Lipoxin A4; Lipoxin B4; Leukotriene F4; 9,11,15-Trihydroxy-prosta-5,13-dien-1-oic acid; 15-Deoxy-Delta12,14-PGJ2; 5-OxoETE; 20-HETE; 19(S)-HETE; 5,6-EET; 8,9-EET; 11,12-EET; 14,15-EET; 5,6-DHET; 8,9-DHET; 11,12-DHET; 14,15-DHET; 8(S)-HETE; 12(S)-HETE; 16(R)-HETE; 9(S)-HETE; 11(R)-HETE; 15H-11,12-EETA; 11,12,15-THETA; 2,3-Dinor-8-iso prostaglandin F2alpha; 2,3-Dinor-8-iso prostaglandin F1alpha; 12-OxoETE; Hepoxilin A3; Trioxilin A3; Hepoxilin B3; Trioxilin B3; 12(R)-HPETE; 11H-14,15-EETA; 11,14,15-THETA; 5,6-Epoxytetraene; 11(R)-HPETE; 9(S)-HPETE; 12(R)-HETE; 8(S)-HPETE; 8(R)-HETE

Related pathways
  Linoleic acid metabolism

References
  Spector AA et al. Epoxyeicosatrienoic acids (EETs): metabolism and biochemical function. Prog Lipid Res 43:55-90 (2004) doi:10.1016/S0163-7827(03)00049-3
  Harman CA et al. Crystal structure of arachidonic acid bound to a mutant of prostaglandin endoperoxide H synthase-1 that forms predominantly 11-hydroperoxyeicosatetraenoic acid. J Biol Chem 279:42929-35 (2004) doi:10.1074/jbc.M403013200
  Poloyac SM et al. The effect of isoniazid on CYP2E1- and CYP4A-mediated hydroxylation of arachidonic acid in the rat liver and kidney. Drug Metab Dispos 32:727-33 (2004) doi:10.1124/dmd.32.7.727
  Chuang SS et al. CYP2U1, a novel human thymus- and brain-specific cytochrome P450, catalyzes omega- and (omega-1)-hydroxylation of fatty acids. J Biol Chem 279:6305-14 (2004) doi:10.1074/jbc.M311830200
  Sacerdoti D et al. Role of cytochrome P450-dependent arachidonic acid metabolites in liver physiology and pathophysiology. Prostaglandins Other Lipid Mediat 72:51-71 (2003) doi:10.1016/S1098-8823(03)00077-7
  Pfister SL et al. Rabbit aorta converts 15-HPETE to trihydroxyeicosatrienoic acids: potential role of cytochrome P450. Arch Biochem Biophys 420:142-52 (2003) doi:10.1016/j.abb.2003.09.026
  Fleming I. Cytochrome p450 and vascular homeostasis. Circ Res 89:753-62 (2001) doi:10.1161/hh2101.099268
  Qu W et al. Cytochrome P450 CYP2J9, a new mouse arachidonic acid omega-1 hydroxylase predominantly expressed in brain. J Biol Chem 276:25467-79 (2001) doi:10.1074/jbc.M100545200
  Tsao CC et al. CYP2C40, a unique arachidonic acid 16-hydroxylase, is the major CYP2C in murine intestinal tract. Mol Pharmacol 58:279-87 (2000) doi:10.1124/mol.58.2.279
  Pfister SL et al. Identification of the 11,14,15- and 11,12, 15-trihydroxyeicosatrienoic acids as endothelium-derived relaxing factors of rabbit aorta. J Biol Chem 273:30879-87 (1998) PMID:9812980
